A KEGG organism pathway
Organism: Clostridium chauvoei (Prokaryotes > Bacteria > Clostridia > Clostridium)
Genes are placed on KEGG's reference pathway by orthology. The organism may not use every step.

[Genes]
BTM20_01260: preprotein translocase subunit SecY [K03076]
BTM20_01095: preprotein translocase subunit SecE [K03073]
BTM20_11260: preprotein translocase subunit SecG [K03075]
BTM20_08870: protein-export membrane protein SecD [K03072]
BTM20_08865: protein-export membrane protein SecF [K03074]
BTM20_08880: preprotein translocase subunit YajC [K03210]
BTM20_11300: preprotein translocase subunit YajC [K03210]
BTM20_13460: membrane protein insertase YidC [K03217]
secA (BTM20_11975): preprotein translocase subunit SecA [K03070; EC 7.4.2.8]
BTM20_06720: signal recognition particle protein [K03106; EC 3.6.5.4]
ffs (BTM20_13025): signal recognition particle sRNA large type [K01983]
BTM20_06710: signal recognition particle-docking protein FtsY [K03110]
BTM20_02385: signal peptidase I [K03100; EC 3.4.21.89]
BTM20_02390: signal peptidase I [K03100; EC 3.4.21.89]
BTM20_01640: peptidase A8 [K03101; EC 3.4.23.36]
BTM20_02855: signal peptidase I [K13280; EC 3.4.21.89]
BTM20_02880: signal peptidase I [K13280; EC 3.4.21.89]

This pathway is Protein export - Clostridium chauvoei.
KEGG pathway cchv03060
Class: Genetic Information Processing > Folding, sorting and degradation
